Pathway: RNA polymerase - Cucurbita maxima (winter squash)
KEGG pathway cmax03020
Organism: Cucurbita maxima (winter squash) (Eukaryotes > Plants > Eudicots > Cucumber family)
Projected from a reference pathway through KEGG orthologs, so not all of it need apply to this organism.
Class: Genetic Information Processing > Transcription

Genes
* rpoB (35588057): RNA polymerase beta subunit [K03043; EC 2.7.7.6]
* rpoC2 (35588107): RNA polymerase beta'' subunit [K03046; EC 2.7.7.6]
* rpoC1 (35588109): RNA polymerase beta' subunit [K03046; EC 2.7.7.6]
* rpoA (35588105): RNA polymerase alpha subunit [K03040; EC 2.7.7.6]
* 111478551: DNA-directed RNA polymerase II subunit RPB2 [K03010; EC 2.7.7.6]
* 111500163: DNA-directed RNA polymerase II subunit 1-like [K03006; EC 2.7.7.6]
* 111470290: DNA-directed RNA polymerase II subunit 1 [K03006; EC 2.7.7.6]
* 111486077: DNA-directed RNA polymerases II, IV and V subunit 3-like [K03011]
* 111481407: DNA-directed RNA polymerases II, IV and V subunit 11-like [K03008]
* 111493118: DNA-directed RNA polymerases II, IV and V subunit 11 [K03008]
* 111497917: DNA-directed RNA polymerases II, IV and V subunit 11-like isoform X1 [K03008]
* 111489290: DNA-directed RNA polymerase II subunit 4-like [K03012]
* 111478788: DNA-directed RNA polymerases IV and V subunit 4-like isoform X1 [K03012]
* 111497005: DNA-directed RNA polymerases IV and V subunit 4-like [K03012]
* 111487075: DNA-directed RNA polymerase II subunit 4 [K03012]
* 111487136: DNA-directed RNA polymerase II subunit RPB7-like [K03015]
* 111500232: DNA-directed RNA polymerase II subunit RPB7-like [K03015]
* 111489078: DNA-directed RNA polymerase II subunit RPB7 [K03015]
* 111470884: DNA-directed RNA polymerases II, IV and V subunit 9A [K03017]
* 111466504: DNA-directed RNA polymerase III subunit 2 isoform X1 [K03021; EC 2.7.7.6]
* 111469417: DNA-directed RNA polymerase III subunit 1 [K03018; EC 2.7.7.6]
* 111493371: DNA-directed RNA polymerases I and III subunit RPAC2 [K03020]
* 111469385: DNA-directed RNA polymerases I and III subunit RPAC2-like [K03020]
* 111498423: DNA-directed RNA polymerases I and III subunit RPAC1 [K03027]
* 111467684: DNA-directed RNA polymerase III subunit RPC3 [K03023]
* 111483488: DNA-directed RNA polymerase III subunit rpc4-like [K03026]
* 111485583: uncharacterized protein LOC111485583 [K03026]
* 111467450: uncharacterized protein LOC111467450 [K03026]
* 111483153: DNA-directed RNA polymerase III subunit RPC5 isoform X1 [K14721]
* 111469737: DNA-directed RNA polymerase III subunit rpc6 [K03025]
* 111488719: DNA-directed RNA polymerase III subunit rpc31-like [K03024]
* 111488343: DNA-directed RNA polymerase III subunit RPC8 [K03022]
* 111499396: uncharacterized protein LOC111499396 [K25304]
* 111494797: DNA-directed RNA polymerase III subunit RPC9-like [K25304]
* 111470892: DNA-directed RNA polymerase III subunit RPC10-like [K03019]
* 111496114: DNA-directed RNA polymerase I subunit 2 [K03002; EC 2.7.7.6]
* 111470054: DNA-directed RNA polymerase I subunit 1 [K02999; EC 2.7.7.6]
* 111492509: DNA-directed RNA polymerase I subunit RPA12-like [K03000]
* 111494318: DNA-directed RNA polymerase I subunit rpa49-like [K03005]
* 111488633: DNA-directed RNA polymerase I subunit rpa49-like [K03005]
* 111490485: DNA-directed RNA polymerases II and IV subunit 5A-like [K03013]
* 111497988: DNA-directed RNA polymerases II and IV subunit 5A-like [K03013]
* 111470215: DNA-directed RNA polymerase V subunit 5A isoform X1 [K03013]
* 111488357: DNA-directed RNA polymerases II and IV subunit 5A-like [K03013]
* 111482872: DNA-directed RNA polymerases II, IV and V subunit 6A-like [K03014]
* 111467735: DNA-directed RNA polymerases II, IV and V subunit 6A-like [K03014]
* 111481850: DNA-directed RNA polymerases II, IV and V subunit 8B-like [K03016]
* 111470753: DNA-directed RNA polymerases II and V subunit 8A-like [K03016]
* 111483257: DNA-directed RNA polymerases II, IV and V subunit 8B-like [K03016]
* 111490048: DNA-directed RNA polymerases II, IV and V subunit 12 [K03009]
* 111495846: DNA-directed RNA polymerases II, IV and V subunit 12 [K03009]
* 111492503: DNA-directed RNA polymerase subunit 10-like protein [K03007]
* 111496538: DNA-directed RNA polymerases I, II, and III subunit RPABC5 [K03007]
* 111498320: DNA-directed RNA polymerase IV subunit 1 isoform X1 [K16250; EC 2.7.7.6]
* 111486902: DNA-directed RNA polymerase V subunit 1 [K16251; EC 2.7.7.6]
* 111480863: DNA-directed RNA polymerases IV and V subunit 2-like [K16252; EC 2.7.7.6]
* 111499394: DNA-directed RNA polymerase V subunit 7 [K16253]
* 111479602: DNA-directed RNA polymerase V subunit 7-like isoform X1 [K16253]
* 111473078: DNA-directed RNA polymerase V subunit 7-like isoform X1 [K16253]
